Organism: Malus domestica. Proteins placed by automatic annotation (unreviewed entries).

Member. Genes: DVH24_017231 (A0A498IRU3)
  ATP + H2O = ADP + phosphate + H(+) [RHEA:13065]
Other members. Genes: LOX8b (S4U6N5), LOX7a (S4U6N6), LOX2a (S4U6N9), LOX5a (S4UKU5), LOX6b (S4UKU6), LOX1c (S4UL39), LOX3a (S4UL40), LOX5b (S4UL41), LOX7c (S4UL42), LOX1a (S4UL43), LOX1d (S4UL88), LOX6a (S4UL90), LOX7d (S4UL91), LOX2b (S4ULD7), DVH24_027606 (A0A498H8Z5), DVH24_033786 (A0A498HL57), DVH24_041017 (A0A498I9M9), DVH24_041990 (A0A498ITH8), DVH24_000465 (A0A498J0S4), DVH24_016197 (A0A498JF26), DVH24_016200 (A0A498JK19), DVH24_016189 (A0A498JKG6), DVH24_038142 (A0A498K8W6), DVH24_006724 (A0A498KDP5)

Pathway: oxylipin biosynthesis (lipid metabolism) in Malus domestica.
